MapMan bin: Vesicle trafficking > post-Golgi trafficking > vesicle tethering > HOPS/CORVET tethering complexes > component VPS16/VCL1
Species: Oryza sativa ssp. indica
Database: MapMan bin assignment (PLAZA 5.0)
Identifier: 22.3.4.9.2
Parent bin: Vesicle trafficking > post-Golgi trafficking > vesicle tethering > HOPS/CORVET tethering complexes

Genes assigned to this bin (1):
- OsR498G0101716900.01
